NAD(+) biosynthesis in Sagittula stellata E-37

Class: Cofactor biosynthesis. Proteins placed by automatic annotation (unreviewed entries).

Sub-pathway: iminoaspartate from L-aspartate (oxidase route)
Step 1 of 1: L-aspartate oxidase (EC 1.4.3.16). Genes: SSE37_00785 (A3K7K3)
  L-aspartate + O2 = iminosuccinate + H2O2 [RHEA:25876]

Sub-pathway: nicotinate D-ribonucleotide from nicotinate
Step 1 of 1: nicotinate phosphoribosyltransferase (EC 6.3.4.21). Genes: pncB (SSE37_16658, A3K2Q3)
  5-phospho-alpha-D-ribose 1-diphosphate + nicotinate + ATP + H2O = nicotinate beta-D-ribonucleotide + ADP + phosphate + diphosphate [RHEA:36163]

Sub-pathway: quinolinate from L-kynurenine
Step 2 of 3: kynureninase (EC 3.7.1.3). Genes: SSE37_00165 (A3K779)
  L-kynurenine + H2O = anthranilate + L-alanine + H(+) [RHEA:16813]
  3-hydroxy-L-kynurenine + H2O = 3-hydroxyanthranilate + L-alanine + H(+) [RHEA:25143]

Sub-pathway: quinolinate from iminoaspartate
Step 1 of 1: quinolinate synthase (EC 2.5.1.72). Genes: nadA (SSE37_00780, A3K7K2)
  iminosuccinate + dihydroxyacetone phosphate = quinolinate + phosphate + 2 H2O + H(+) [RHEA:25888]

Sub-pathway: nicotinate D-ribonucleotide from quinolinate
Step 1 of 1: nicotinate-nucleotide diphosphorylase (carboxylating) (EC 2.4.2.19). Genes: SSE37_00790 (A3K7K4)
  nicotinate beta-D-ribonucleotide + CO2 + diphosphate = quinolinate + 5-phospho-alpha-D-ribose 1-diphosphate + 2 H(+) [RHEA:12733]

Sub-pathway: deamido-NAD(+) from nicotinate D-ribonucleotide
Step 1 of 1: nicotinate-nucleotide adenylyltransferase (EC 2.7.7.18). Genes: nadD (SSE37_22165, A3K611)
  nicotinate beta-D-ribonucleotide + ATP + H(+) = deamido-NAD(+) + diphosphate [RHEA:22860]

Sub-pathway: NAD(+) from deamido-NAD(+) (L-Gln route)
Step 1 of 1: NAD(+) synthase (glutamine-hydrolyzing) (EC 6.3.5.1). Genes: nadE (SSE37_16798, A3K2T1)
  deamido-NAD(+) + L-glutamine + ATP + H2O = L-glutamate + AMP + diphosphate + NAD(+) + H(+) [RHEA:24384]
